A KEGG organism pathway
Organism: Macaca mulatta (rhesus monkey) (Eukaryotes > Animals > Mammals > Primates)
Genes are placed on KEGG's reference pathway by orthology. The organism may not use every step.

Reaction sequence 1
Step 1: (6Z,9Z,12Z,15Z,18Z,21Z)-Tetracosahexaenoyl-CoA => (2E,6Z,9Z,12Z,15Z,18Z,21Z)-Tetracosaheptaenoyl-CoA. (6Z,9Z,12Z,15Z,18Z,21Z)-Tetracosahexaenoyl-CoA + Oxygen <=> (2E,6Z,9Z,12Z,15Z,18Z,21Z)-Tetracosaheptaenoyl-CoA + Hydrogen peroxide (R07934, EC 1.3.3.6). Catalysed by acyl-CoA oxidase: ACOX1 (705197), ACOX3 (722634).
Step 2: (2E,6Z,9Z,12Z,15Z,18Z,21Z)-Tetracosaheptaenoyl-CoA => (3R,6Z,9Z,12Z,15Z,18Z,21Z)-3-Hydroxytetracosahexaenoyl-CoA. (3R,6Z,9Z,12Z,15Z,18Z,21Z)-3-Hydroxytetracosahexaenoyl-CoA <=> (2E,6Z,9Z,12Z,15Z,18Z,21Z)-Tetracosaheptaenoyl-CoA + H2O (R07935, EC 4.2.1.119). Catalysed by (3R)-3-hydroxyacyl-CoA dehydrogenase / 3a,7a,12a-trihydroxy-5b-cholest-24-enoyl-CoA hydratase / enoyl-CoA hydratase 2: HSD17B4 (698369).
Step 3: (3R,6Z,9Z,12Z,15Z,18Z,21Z)-3-Hydroxytetracosahexaenoyl-CoA => (6Z,9Z,12Z,15Z,18Z,21Z)-3-Oxotetracosahexaenoyl-CoA. (3R,6Z,9Z,12Z,15Z,18Z,21Z)-3-Hydroxytetracosahexaenoyl-CoA + NAD+ <=> (6Z,9Z,12Z,15Z,18Z,21Z)-3-Oxotetracosahexaenoyl-CoA + NADH + H+ (R07936, EC 1.1.1.-). Catalysed by (3R)-3-hydroxyacyl-CoA dehydrogenase / 3a,7a,12a-trihydroxy-5b-cholest-24-enoyl-CoA hydratase / enoyl-CoA hydratase 2: HSD17B4.
Step 4: (6Z,9Z,12Z,15Z,18Z,21Z)-3-Oxotetracosahexaenoyl-CoA => (4Z,7Z,10Z,13Z,16Z,19Z)-Docosahexaenoyl-CoA. (4Z,7Z,10Z,13Z,16Z,19Z)-Docosahexaenoyl-CoA + Acetyl-CoA <=> CoA + (6Z,9Z,12Z,15Z,18Z,21Z)-3-Oxotetracosahexaenoyl-CoA (R07937, EC 2.3.1.16, 2.3.1.176). Catalysed by acetyl-CoA acyltransferase 1: ACAA1 (696743); sterol carrier protein 2: SCP2 (715765).
Step 5: New starting compound: (6Z,9Z,12Z,15Z,18Z)-Tetracosapentaenoyl-CoA => (2E,6Z,9Z,12Z,15Z,18Z)-Tetracosahexaenoyl-CoA. (6Z,9Z,12Z,15Z,18Z)-Tetracosapentaenoyl-CoA + Oxygen <=> (2E,6Z,9Z,12Z,15Z,18Z)-Tetracosahexaenoyl-CoA + Hydrogen peroxide (R07950, EC 1.3.3.6). Catalysed by acyl-CoA oxidase: ACOX1, ACOX3.
Step 6: (2E,6Z,9Z,12Z,15Z,18Z)-Tetracosahexaenoyl-CoA => (3R,6Z,9Z,12Z,15Z,18Z)-3-Hydroxytetracosapentaenoyl-CoA. (3R,6Z,9Z,12Z,15Z,18Z)-3-Hydroxytetracosapentaenoyl-CoA <=> (2E,6Z,9Z,12Z,15Z,18Z)-Tetracosahexaenoyl-CoA + H2O (R07951, EC 4.2.1.119). Catalysed by (3R)-3-hydroxyacyl-CoA dehydrogenase / 3a,7a,12a-trihydroxy-5b-cholest-24-enoyl-CoA hydratase / enoyl-CoA hydratase 2: HSD17B4.
Step 7: (3R,6Z,9Z,12Z,15Z,18Z)-3-Hydroxytetracosapentaenoyl-CoA => (6Z,9Z,12Z,15Z,18Z)-3-Oxotetracosapentaenoyl-CoA. (3R,6Z,9Z,12Z,15Z,18Z)-3-Hydroxytetracosapentaenoyl-CoA + NAD+ <=> (6Z,9Z,12Z,15Z,18Z)-3-Oxotetracosapentaenoyl-CoA + NADH + H+ (R07952, EC 1.1.1.-). Catalysed by (3R)-3-hydroxyacyl-CoA dehydrogenase / 3a,7a,12a-trihydroxy-5b-cholest-24-enoyl-CoA hydratase / enoyl-CoA hydratase 2: HSD17B4.
Step 8: (6Z,9Z,12Z,15Z,18Z)-3-Oxotetracosapentaenoyl-CoA => (4Z,7Z,10Z,13Z,16Z)-Docosapentaenoyl-CoA. (4Z,7Z,10Z,13Z,16Z)-Docosapentaenoyl-CoA + Acetyl-CoA <=> CoA + (6Z,9Z,12Z,15Z,18Z)-3-Oxotetracosapentaenoyl-CoA (R07953, EC 2.3.1.16, 2.3.1.176). Catalysed by acetyl-CoA acyltransferase 1: ACAA1; sterol carrier protein 2: SCP2.

Further reactions
- (4Z,7Z,10Z,13Z,16Z,19Z)-Docosahexaenoyl-CoA => (4Z,7Z,10Z,13Z,16Z,19Z)-Docosahexaenoic acid. (4Z,7Z,10Z,13Z,16Z,19Z)-Docosahexaenoyl-CoA + H2O <=> CoA + (4Z,7Z,10Z,13Z,16Z,19Z)-Docosahexaenoic acid (R08180, EC 3.1.2.2). Catalysed by acyl-coenzyme A thioesterase 1/2/4: ACOT2 (697011), ACOT4 (697131).
- Palmitoyl-CoA => Hexadecanoic acid. Palmitoyl-CoA + H2O <=> CoA + Hexadecanoic acid (R01274, EC 3.1.2.2). Catalysed by acyl-coenzyme A thioesterase 1/2/4: ACOT2, ACOT4; acyl-coenzyme A thioesterase 7: ACOT7 (703288), 705407.
- Palmitoyl-CoA => 3-Oxostearoyl-CoA + CO2 + CoA. Malonyl-CoA + Palmitoyl-CoA <=> 3-Oxostearoyl-CoA + CoA + CO2 (R07758, EC 2.3.1.199). Catalysed by elongation of very long chain fatty acids protein 6: ELOVL6 (698870).
- 3-Oxostearoyl-CoA + NADPH + H+ => NADP+ + 3-Hydroxyoctadecanoyl-CoA. 3-Oxostearoyl-CoA + NADPH + H+ <=> 3-Hydroxyoctadecanoyl-CoA + NADP+ (R07759, EC 1.1.1.330). Catalysed by 17beta-estradiol 17-dehydrogenase / very-long-chain 3-oxoacyl-CoA reductase: HSD17B12 (106993263).
- 3-Hydroxyoctadecanoyl-CoA => (2E)-Octadecenoyl-CoA. 3-Hydroxyoctadecanoyl-CoA <=> (2E)-Octadecenoyl-CoA + H2O (R07760, EC 4.2.1.134). Catalysed by very-long-chain (3R)-3-hydroxyacyl-CoA dehydratase: HACD1 (700635), HACD3 (709590), HACD4 (711051), HACD2 (715374).
- NADPH + H+ + (2E)-Octadecenoyl-CoA => Stearoyl-CoA. (2E)-Octadecenoyl-CoA + NADPH + H+ <=> Stearoyl-CoA + NADP+ (R07761, EC 1.3.1.93). Catalysed by very-long-chain enoyl-CoA reductase: TECR (718928).
- Stearoyl-CoA => Oleoyl-CoA. Stearoyl-CoA + 2 Ferrocytochrome b5 + Oxygen + 2 H+ <=> Oleoyl-CoA + 2 Ferricytochrome b5 + 2 H2O (R02222, EC 1.14.19.1). Catalysed by stearoyl-CoA desaturase (Delta-9 desaturase): SCD5 (694079), SCD (710155).
- Oleoyl-CoA => (9Z)-Octadecenoic acid. Oleoyl-CoA + H2O <=> CoA + (9Z)-Octadecenoic acid (R08176, EC 3.1.2.2). Catalysed by acyl-coenzyme A thioesterase 1/2/4: ACOT2, ACOT4; acyl-coenzyme A thioesterase 7: ACOT7, 705407.
- Linoleoyl-CoA => gamma-Linolenoyl-CoA. Linoleoyl-CoA + 2 Ferrocytochrome b5 + Oxygen + 2 H+ <=> gamma-Linolenoyl-CoA + 2 Ferricytochrome b5 + 2 H2O (R03814, EC 1.14.19.3). Catalysed by acyl-CoA 6-desaturase (Delta-6 desaturase): FADS2 (719037).
- gamma-Linolenoyl-CoA => (6Z,9Z,12Z)-Octadecatrienoic acid. gamma-Linolenoyl-CoA + H2O <=> CoA + (6Z,9Z,12Z)-Octadecatrienoic acid (R08181, EC 3.1.2.2). Catalysed by acyl-coenzyme A thioesterase 1/2/4: ACOT2, ACOT4; acyl-coenzyme A thioesterase 7: ACOT7, 705407.
- Linoleoyl-CoA => Linoleate. Linoleoyl-CoA + H2O <=> CoA + Linoleate (R08177, EC 3.1.2.2). Catalysed by acyl-coenzyme A thioesterase 1/2/4: ACOT2, ACOT4; acyl-coenzyme A thioesterase 7: ACOT7, 705407.
- (9Z,12Z,15Z)-Octadecatrienoyl-CoA => (6Z,9Z,12Z,15Z)-Octadecatetraenoyl-CoA. (9Z,12Z,15Z)-Octadecatrienoyl-CoA + 2 Ferrocytochrome b5 + Oxygen + 2 H+ <=> (6Z,9Z,12Z,15Z)-Octadecatetraenoyl-CoA + 2 Ferricytochrome b5 + 2 H2O (R07933, EC 1.14.19.3). Catalysed by acyl-CoA 6-desaturase (Delta-6 desaturase): FADS2.
- (9Z,12Z,15Z)-Octadecatrienoyl-CoA => (9Z,12Z,15Z)-Octadecatrienoic acid. (9Z,12Z,15Z)-Octadecatrienoyl-CoA + H2O <=> CoA + (9Z,12Z,15Z)-Octadecatrienoic acid (R08178, EC 3.1.2.2). Catalysed by acyl-coenzyme A thioesterase 1/2/4: ACOT2, ACOT4; acyl-coenzyme A thioesterase 7: ACOT7, 705407.
- Oleoyl-CoA => (6Z,9Z)-Octadecadienoyl-CoA. Oleoyl-CoA + 2 Ferrocytochrome b5 + Oxygen + 2 H+ <=> (6Z,9Z)-Octadecadienoyl-CoA + 2 Ferricytochrome b5 + 2 H2O (R12167, EC 1.14.19.3). Catalysed by acyl-CoA 6-desaturase (Delta-6 desaturase): FADS2.
- Stearoyl-CoA => Octadecanoic acid. Stearoyl-CoA + H2O <=> CoA + Octadecanoic acid (R08174, EC 3.1.2.2). Catalysed by acyl-coenzyme A thioesterase 1/2/4: ACOT2, ACOT4; acyl-coenzyme A thioesterase 7: ACOT7, 705407.
- Eicosanoyl-CoA => Icosanoic acid. Eicosanoyl-CoA + H2O <=> CoA + Icosanoic acid (R08175, EC 3.1.2.2). Catalysed by acyl-coenzyme A thioesterase 1/2/4: ACOT2, ACOT4.
- (9Z,12Z,15Z,18Z,21Z)-Tetracosapentaenoyl-CoA => (6Z,9Z,12Z,15Z,18Z,21Z)-Tetracosahexaenoyl-CoA. (9Z,12Z,15Z,18Z,21Z)-Tetracosapentaenoyl-CoA + 2 Ferrocytochrome b5 + Oxygen + 2 H+ <=> (6Z,9Z,12Z,15Z,18Z,21Z)-Tetracosahexaenoyl-CoA + 2 Ferricytochrome b5 + 2 H2O (R11110, EC 1.14.19.3). Catalysed by acyl-CoA 6-desaturase (Delta-6 desaturase): FADS2.
- (9Z,12Z,15Z,18Z)-Tetracosatetraenoyl-CoA => (6Z,9Z,12Z,15Z,18Z)-Tetracosapentaenoyl-CoA. (9Z,12Z,15Z,18Z)-Tetracosatetraenoyl-CoA + 2 Ferrocytochrome b5 + Oxygen + 2 H+ <=> (6Z,9Z,12Z,15Z,18Z)-Tetracosapentaenoyl-CoA + 2 Ferricytochrome b5 + 2 H2O (R11111, EC 1.14.19.3). Catalysed by acyl-CoA 6-desaturase (Delta-6 desaturase): FADS2.
- Icosenoyl-CoA => (8Z,11Z)-Icosadienoyl-CoA. Icosenoyl-CoA + 2 Ferrocytochrome b5 + Oxygen + 2 H+ <=> (8Z,11Z)-Icosadienoyl-CoA + 2 Ferricytochrome b5 + 2 H2O (R12168, EC 1.14.19.3). Catalysed by acyl-CoA 6-desaturase (Delta-6 desaturase): FADS2.
- (8Z,11Z)-Icosadienoyl-CoA => (5Z,8Z,11Z)-Icosatrienoyl-CoA. (8Z,11Z)-Icosadienoyl-CoA + 2 Ferrocytochrome b5 + Oxygen + 2 H+ <=> (5Z,8Z,11Z)-Icosatrienoyl-CoA + 2 Ferricytochrome b5 + 2 H2O (R12169, EC 1.14.19.44). Catalysed by acyl-CoA (8-3)-desaturase (Delta-5 desaturase): FADS1 (722343).
- (11Z,14Z,17Z)-Icosatrienoyl-CoA => (8Z,11Z,14Z,17Z)-Icosatetraenoyl-CoA. (11Z,14Z,17Z)-Icosatrienoyl-CoA + 2 Ferrocytochrome b5 + Oxygen + 2 H+ <=> (8Z,11Z,14Z,17Z)-Icosatetraenoyl-CoA + 2 Ferricytochrome b5 + 2 H2O (R12170, EC 1.14.19.3). Catalysed by acyl-CoA 6-desaturase (Delta-6 desaturase): FADS2.
- (8Z,11Z,14Z,17Z)-Icosatetraenoyl-CoA => (5Z,8Z,11Z,14Z,17Z)-Icosapentaenoyl-CoA. (8Z,11Z,14Z,17Z)-Icosatetraenoyl-CoA + 2 Ferrocytochrome b5 + Oxygen + 2 H+ <=> (5Z,8Z,11Z,14Z,17Z)-Icosapentaenoyl-CoA + 2 Ferricytochrome b5 + 2 H2O (R11060, EC 1.14.19.44). Catalysed by acyl-CoA (8-3)-desaturase (Delta-5 desaturase): FADS1.
- (5Z,8Z,11Z,14Z,17Z)-Icosapentaenoyl-CoA => (5Z,8Z,11Z,14Z,17Z)-Icosapentaenoic acid. (5Z,8Z,11Z,14Z,17Z)-Icosapentaenoyl-CoA + H2O <=> CoA + (5Z,8Z,11Z,14Z,17Z)-Icosapentaenoic acid (R08179, EC 3.1.2.2). Catalysed by acyl-coenzyme A thioesterase 1/2/4: ACOT2, ACOT4.
- (11Z,14Z)-Icosadienoyl-CoA => 8,11,14-Eicosatrienoyl-CoA. (11Z,14Z)-Icosadienoyl-CoA + 2 Ferrocytochrome b5 + Oxygen + 2 H+ <=> 8,11,14-Eicosatrienoyl-CoA + 2 Ferricytochrome b5 + 2 H2O (R12171, EC 1.14.19.3). Catalysed by acyl-CoA 6-desaturase (Delta-6 desaturase): FADS2.
- 8,11,14-Eicosatrienoyl-CoA => Dihomo-gamma-linolenate. 8,11,14-Eicosatrienoyl-CoA + H2O <=> CoA + Dihomo-gamma-linolenate (R08182, EC 3.1.2.2). Catalysed by acyl-coenzyme A thioesterase 1/2/4: ACOT2, ACOT4.
- 8,11,14-Eicosatrienoyl-CoA => Arachidonyl-CoA. 8,11,14-Eicosatrienoyl-CoA + 2 Ferrocytochrome b5 + Oxygen + 2 H+ <=> Arachidonyl-CoA + 2 Ferricytochrome b5 + 2 H2O (R11059, EC 1.14.19.44). Catalysed by acyl-CoA (8-3)-desaturase (Delta-5 desaturase): FADS1.
- Arachidonyl-CoA => Arachidonate. Arachidonyl-CoA + H2O <=> CoA + Arachidonate (R08183, EC 3.1.2.2). Catalysed by acyl-coenzyme A thioesterase 1/2/4: ACOT2, ACOT4.
- Palmitoyl-CoA => Sapienoyl-CoA. Palmitoyl-CoA + 2 Ferrocytochrome b5 + Oxygen + 2 H+ <=> Sapienoyl-CoA + 2 Ferricytochrome b5 + 2 H2O (R12172, EC 1.14.19.3). Catalysed by acyl-CoA 6-desaturase (Delta-6 desaturase): FADS2.
- Palmitoyl-CoA => Palmitoleoyl-CoA. Palmitoyl-CoA + 2 Ferrocytochrome b5 + Oxygen + 2 H+ <=> Palmitoleoyl-CoA + 2 Ferricytochrome b5 + 2 H2O (R12173, EC 1.14.19.1). Catalysed by stearoyl-CoA desaturase (Delta-9 desaturase): SCD5, SCD.

Other genes on the map
- BAAT (100429419): bile acid-CoA:amino acid N-acyltransferase [K00659; EC 2.3.1.65, 3.1.2.27, 3.1.2.2]
- ELOVL2 (703030): elongation of very long chain fatty acids protein 2 isoform X1 [K10205; EC 2.3.1.199]
- ELOVL5 (712243): elongation of very long chain fatty acids protein 5 isoform X1 [K10244; EC 2.3.1.199]
- ELOVL1 (700557): elongation of very long chain fatty acids protein 1 [K10247; EC 2.3.1.199]
- ELOVL3 (712927): elongation of very long chain fatty acids protein 3 [K10248; EC 2.3.1.199]
- ELOVL4 (692070): elongation of very long chain fatty acids protein 4 [K10249; EC 2.3.1.199]
- ELOVL7 (709866): elongation of very long chain fatty acids protein 7 [K10250; EC 2.3.1.199]

This pathway is Biosynthesis of unsaturated fatty acids - Macaca mulatta (rhesus monkey).
KEGG pathway mcc01040
Class: Metabolism > Lipid metabolism

Modules complete in this genome
- Fatty acid elongation in endoplasmic reticulum (M00415)
- beta-Oxidation, peroxisome, VLCFA (M00861)
